NAD(+) biosynthesis in Aspergillus chevalieri

Class: Cofactor biosynthesis. Proteins placed by automatic annotation (unreviewed entries).

Sub-pathway: NAD(+) from nicotinamide D-ribonucleotide
Step 1 of 1: nicotinamide-nucleotide adenylyltransferase (EC 2.7.7.1). Genes: ACHE_20633S (A0A7R7ZJY5)
  beta-nicotinamide D-ribonucleotide + ATP + H(+) = diphosphate + NAD(+) [RHEA:21360]

Sub-pathway: nicotinate D-ribonucleotide from nicotinate
Step 1 of 1: nicotinate phosphoribosyltransferase (EC 6.3.4.21). Genes: NPT1 (ACHE_70668S, A0A7R7VW85)
  5-phospho-alpha-D-ribose 1-diphosphate + nicotinate + ATP + H2O = nicotinate beta-D-ribonucleotide + ADP + phosphate + diphosphate [RHEA:36163]

Sub-pathway: quinolinate from L-kynurenine
Step 1 of 3: kynurenine 3-monooxygenase (EC 1.14.13.9). Genes: BNA4 (ACHE_11364S, A0A7R7VGM8)
  L-kynurenine + NADPH + O2 + H(+) = 3-hydroxy-L-kynurenine + NADP(+) + H2O [RHEA:20545]
Step 2 of 3: kynureninase (EC 3.7.1.3). Genes: BNA5_1 (ACHE_10704S, A0A7R7VFG3)
  L-kynurenine + H2O = anthranilate + L-alanine + H(+) [RHEA:16813]
  3-hydroxy-L-kynurenine + H2O = 3-hydroxyanthranilate + L-alanine + H(+) [RHEA:25143]
Step 2 of 3: kynureninase (EC 3.7.1.3). Genes: BNA5_3 (ACHE_40130A, A0A7R7VMY0)
  3-hydroxy-L-kynurenine + H2O = 3-hydroxyanthranilate + L-alanine + H(+) [RHEA:25143]
  L-kynurenine + H2O = anthranilate + L-alanine + H(+) [RHEA:16813]
Step 3 of 3: 3-hydroxyanthranilate 3,4-dioxygenase (EC 1.13.11.6). Genes: BNA1 (ACHE_60650A, A0A7R7VU06)
  3-hydroxyanthranilate + O2 = (2Z,4Z)-2-amino-3-carboxymuconate 6-semialdehyde [RHEA:17953]

Sub-pathway: nicotinate D-ribonucleotide from quinolinate
Step 1 of 1: nicotinate-nucleotide diphosphorylase (carboxylating) (EC 2.4.2.19). Genes: ACHE_70521S (A0A7R7VVS2)
  nicotinate beta-D-ribonucleotide + CO2 + diphosphate = quinolinate + 5-phospho-alpha-D-ribose 1-diphosphate + 2 H(+) [RHEA:12733]

Sub-pathway: deamido-NAD(+) from nicotinate D-ribonucleotide
Step 1 of 1: nicotinate-nucleotide adenylyltransferase (EC 2.7.7.18); nicotinamide-nucleotide adenylyltransferase (EC 2.7.7.1). Genes: ACHE_80678A (A0A7R7ZSD3)
  nicotinate beta-D-ribonucleotide + ATP + H(+) = deamido-NAD(+) + diphosphate [RHEA:22860]
  beta-nicotinamide D-ribonucleotide + ATP + H(+) = diphosphate + NAD(+) [RHEA:21360]

Sub-pathway: NAD(+) from deamido-NAD(+) (L-Gln route)
Step 1 of 1: NAD(+) synthase (glutamine-hydrolyzing) (EC 6.3.5.1). Genes: QNS1 (ACHE_50709S, A0A7R7ZQ82)
  deamido-NAD(+) + L-glutamine + ATP + H2O = L-glutamate + AMP + diphosphate + NAD(+) + H(+) [RHEA:24384]
